# Cytoskeleton organisation > microfilament network > actin polymerisation > formin actin filament elongation factor activities

Organism: Amborella trichopoda
Source: MapMan bin assignment (PLAZA 5.0)

Cytoskeleton organisation > microfilament network > actin polymerisation > formin actin filament elongation factor activities > group-I formin (5):
- ATR0665G264
- ATR0712G144
- ATR0109G021
- ATR0743G020
- ATR0208G036

Cytoskeleton organisation > microfilament network > actin polymerisation > formin actin filament elongation factor activities > group-II formin (3):
- ATR0739G179
- ATR0730G087
- ATR0661G579

Identifier: 20.2.2.6
Parent bin: Cytoskeleton organisation > microfilament network > actin polymerisation
Child terms with annotated genes: Cytoskeleton organisation > microfilament network > actin polymerisation > formin actin filament elongation factor activities > group-I formin (5); Cytoskeleton organisation > microfilament network > actin polymerisation > formin actin filament elongation factor activities > group-II formin (3)
